L-proline biosynthesis in Thalassotalea piscium

Class: Amino-acid biosynthesis. Proteins placed by automatic annotation (unreviewed entries).

Sub-pathway: L-glutamate 5-semialdehyde from L-glutamate
Step 1 of 2: glutamate 5-kinase (EC 2.7.2.11). Genes: proB (HNQ55_001054, A0A7X0NFQ8), proB (HNQ55_003481, A0A7X0NK85)
  L-glutamate + ATP = L-glutamyl 5-phosphate + ADP [RHEA:14877]
Step 2 of 2: glutamate-5-semialdehyde dehydrogenase (EC 1.2.1.41). Genes: proA (HNQ55_001053, A0A7X0NFL9), proA (HNQ55_003480, A0A7X0NK56)
  L-glutamate 5-semialdehyde + phosphate + NADP(+) = L-glutamyl 5-phosphate + NADPH + H(+) [RHEA:19541]

Sub-pathway: L-proline from L-glutamate 5-semialdehyde
Step 1 of 1: pyrroline-5-carboxylate reductase (EC 1.5.1.2). Genes: proC (HNQ55_003054, A0A7X0NJL7)
  L-proline + NAD(+) = (S)-1-pyrroline-5-carboxylate + NADH + 2 H(+) [RHEA:14105]
  L-proline + NADP(+) = (S)-1-pyrroline-5-carboxylate + NADPH + 2 H(+) [RHEA:14109]
